Organism: Ilumatobacter fluminis. Proteins placed by automatic annotation (unreviewed entries).

Sub-pathway: L-glutamate 5-semialdehyde from L-glutamate
Step 1 of 2: glutamate 5-kinase (EC 2.7.2.11). Genes: proB (BDK89_1586, A0A4R7HZ56)
  L-glutamate + ATP = L-glutamyl 5-phosphate + ADP [RHEA:14877]

Sub-pathway: L-proline from L-glutamate 5-semialdehyde
Step 1 of 1: pyrroline-5-carboxylate reductase (EC 1.5.1.2). Genes: proC (BDK89_0710, A0A4V3EIN3)
  L-proline + NADP(+) = (S)-1-pyrroline-5-carboxylate + NADPH + 2 H(+) [RHEA:14109]
  L-proline + NAD(+) = (S)-1-pyrroline-5-carboxylate + NADH + 2 H(+) [RHEA:14105]

Pathway: L-proline biosynthesis (amino-acid biosynthesis) in Ilumatobacter fluminis.
